Purine nucleoside salvage in Caloramator quimbayensis

Class: Purine metabolism. Proteins placed by automatic annotation (unreviewed entries).

Member: purine-nucleoside phosphorylase (EC 2.4.2.1). Genes: SAMN05443428_10233 (A0A1T4WKU8)
  a purine D-ribonucleoside + phosphate = a purine nucleobase + alpha-D-ribose 1-phosphate [RHEA:19805]
Member: purine-nucleoside phosphorylase (EC 2.4.2.1). Genes: SAMN05443428_104166 (A0A1T4WXP3), SAMN05443428_104167 (A0A1T4WZV4)
  a purine 2'-deoxy-D-ribonucleoside + phosphate = a purine nucleobase + 2-deoxy-alpha-D-ribose 1-phosphate [RHEA:36431]
